EMBL GEMs Spirulina subsalsa PCC 9445: genome-scale metabolic model of Spirulina subsalsa PCC 9445
Built automatically with CarveMe from the RefSeq genome (Machado et al. 2018, PMID 30192979).

The model has 1231 reactions, 948 metabolites and 683 genes. Metabolites by compartment: cytosol 700, periplasm 144, extracellular space 104.
The model file names no subsystems; reactions are grouped by the subsystem or pathway that their identifiers have in BiGG, VMH, KEGG or MetaCyc, so a group may be only a fragment of its pathway.

Subsystems (reactions, genes):
- Cofactor and Prosthetic Group Biosynthesis: 111, 98
- Exchange and demand reactions: 107, 0
- Cell Envelope Biosynthesis: 105, 35
- Transport, Inner Membrane: 90, 38
- Glycerophospholipid metabolism: 83, 10
- Nucleotide Salvage Pathway: 66, 63
- Alternate Carbon Metabolism: 57, 55
- Transport, Outer Membrane Porin: 56, 2
- Transport: 43, 40
- Arginine and proline metabolism: 27, 24
- Murein Recycling: 26, 14
- Glycolysis / Gluconeogenesis: 25, 32
- Membrane Lipid Metabolism: 24, 10
- Transport, extracellular: 23, 9
- Inorganic Ion Transport and Metabolism: 23, 31
- Purine and Pyrimidine Biosynthesis: 22, 23
- Tyrosine, Tryptophan, and Phenylalanine Metabolism: 20, 26
- Valine, leucine, and isoleucine metabolism: 19, 15
- Methionine Metabolism: 15, 11
- Reactions with no subsystem: 14, 14
- Oxidative Phosphorylation: 13, 37
- Threonine and Lysine Metabolism: 12, 12
- Pentose phosphate pathway: 12, 12
- Folate Metabolism: 11, 11
- Murein Biosynthesis: 11, 3
- Pyruvate metabolism: 10, 5
- Cysteine Metabolism: 10, 17
- Histidine metabolism: 10, 8
- Citric Acid Cycle: 9, 7
- Nitrogen metabolism: 9, 6
- Transport, Outer Membrane: 8, 1
- Amino acids and related molecules: 8, 5
- Glycine and Serine Metabolism: 8, 6
- Alanine and Aspartate Metabolism: 8, 12
- Vitamins and Cofactor Biosynthesis: 6, 4
- Glutamate metabolism: 5, 7
- Anaplerotic Reactions: 5, 5
- Methylglyoxal Metabolism: 4, 7
- Aromatic Compounds Degradation, B Ketoadipate pathway: 4, 1
- Glyoxylate and dicarboxylate metabolism: 4, 6
- Lipopolysaccharide Biosynthesis / Recycling: 4, 0
- Riboflavin metabolism: 3, 4
- Pyrimidine catabolism: 3, 2
- Terpenoid backbone biosynthesis: 3, 2
- Fructose and mannose metabolism: 3, 4
- Central Metabolism: 3, 5
- Galactose metabolism: 3, 1
- Glutathione metabolism: 3, 3
- Glycine, serine, alanine, and threonine metabolism: 3, 2
- Nucleotides and nucleic acids: 2, 2
- Nucleotide Metabolism: 2, 2
- Nucleotides: 2, 2
- Thiamine metabolism: 2, 2
- Glycerolipid metabolism: 2, 2
- Glycine, serine and threonine metabolism: 2, 0
- Other Amino Acid Metabolism: 2, 1
- cyanophycin metabolism: 2, 2
- Purine metabolism: 2, 1
- Pyrimidine metabolism: 2, 2
- Folate biosynthesis: 2, 1
- Polyprenyl Metabolism: 2, 1
- Fatty Acid Metabolism: 2, 0
- Glyoxylate Metabolism: 2, 4
- Nitrite metabolism: 2, 2
- Photosynthesis: 2, 4
- Mannitol Metabolism: 2, 1
- NAD Metabolism: 2, 1
- Biomass and maintenance functions: 2, 4
- Amino Acid Metabolism: 2, 3
- Gluconeogenesis: 2, 2
- Respiration: 2, 2
- Aromatic Compound degradation: 2, 1
- IMP Biosynthesis: 1, 2
- Ubiquinone Biosynthesis: 1, 1
- beta-Alanine metabolism: 1, 0
- ATP-driven transport: 1, 3
- Urea cycle/amino group metabolism: 1, 1
- Valine, leucine and isoleucine degradation: 1, 0
- Fatty acid activation: 1, 1
- Carbohydrates and related molecules: 1, 1
- Membrane Metabolism: 1, 0
- Hydrogen production: 1, 5
- Lipids: 1, 0
- Butanoate metabolism: 1, 2
- Tyrosine metabolism: 1, 1
- Anaplerotic Pathway: 1, 0
- Starch and sucrose metabolism: 1, 1
- Inositol phosphate metabolism: 1, 1
- 1 2 Propanediol Catabolism: 1, 1
- Inositol Metabolism: 1, 1
- Propanoate metabolism: 1, 1
- Nicotinate and nicotinamide metabolism: 1, 1
- Nitrate Reduction Pathway: 1, 0
- Glycolysis: 1, 0
- TCA cycle: 1, 2
- Calvin cycle/Pentose phosphate pathway: 1, 1
- Vitamin B6 metabolism: 1, 2
- Pyridoxine Metabolism: 1, 1
- Carbon fixation: 1, 2
- Secondary transporters: 1, 0
- Cofactor Metabolism: 1, 1
- Glycogen and sucrose metabolism: 1, 1
- Sulfur Cysteine and methionine metabolism: 1, 1
- Cofactor and Prosthetic Group Metabolism: 1, 3
- Aminosugar metabolism: 1, 1
- UREA CYCLE: 1, 7

Biomass reaction Biomass reaction: 0.000215957 10-Formyltetrahydrofolate + 0.497466 L-Alanine + 0.000215957 S-Adenosyl-L-methionine + 0.286451 L-Arginine + 0.233442 L-Asparagine + 0.233442 L-Aspartate + 52.4155 ATP + 0.00504062 Calcium + 0.00504062 Chloride + 0.000557809 Coenzyme A + 9.68419e-05 Co2+ + 0.129292 CTP + 0.000686609 Cu2+ + 0.0886878 L-Cysteine + 0.0253397 DATP + 0.0261638 DCTP + 0.0261638 DGTP + 0.0253397 DTTP + 0.000215957 Flavin adenine dinucleotide oxidized + 0.00650293 Fe2+ + 0.00756142 Fe3+ + 0.254849 L-Glutamine + 0.254849 L-Glutamate + 0.59329 Glycine + 0.208303 GTP + 47.0666 H2O + 0.0917461 L-Histidine + 0.281354 L-Isoleucine + 0.189029 Potassium + 0.436303 L-Leucine + 0.332324 L-Lysine + 0.148832 L-Methionine + 0.00840103 Magnesium + 0.000215957 5,10-Methylenetetrahydrofolate + 0.000669178 Mn2+ + 9.68419e-05 Menaquinol 8 + 0.00177318 Nicotinamide adenine dinucleotide + 0.000432883 Nicotinamide adenine dinucleotide phosphate + 0.179414 L-Phenylalanine + 0.214074 L-Proline + 0.000215957 Pyridoxal 5'-phosphate + 0.000215957 Riboflavin + 0.208977 L-Serine + 0.004201 Sulfate + 0.000215957 5,6,7,8-Tetrahydrofolate + 0.000215957 Thiamine diphosphate + 0.245675 L-Threonine + 0.0550478 L-Tryptophan + 0.133541 L-Tyrosine + 0.0968419 Undecaprenyl-diphospho-N-acetylmuramoyl-(N-acetylglucosamine)-L-ala-D-glu-meso-2,6-diaminopimeloyl-D-ala-D-ala + 0.139553 UTP + 0.409798 L-Valine + 0.000330231 Zinc => 52.2462 ADP + 52.2462 H+ + 52.242 Phosphate + 0.749462 Diphosphate